Thiamine diphosphate biosynthesis in Streptomyces bingchenggensis BCW-1

Class: Cofactor biosynthesis. Proteins placed by automatic annotation (unreviewed entries).

Sub-pathway: 4-amino-2-methyl-5-diphosphomethylpyrimidine from 5-amino-1-(5-phospho-D-ribosyl)imidazole
Step 2 of 3: hydroxymethylpyrimidine kinase (EC 2.7.1.49); phosphooxymethylpyrimidine kinase (EC 2.7.4.7). Genes: SBI_03499 (D7CCA1)
  4-amino-5-hydroxymethyl-2-methylpyrimidine + ATP = 4-amino-2-methyl-5-(phosphooxymethyl)pyrimidine + ADP + H(+) [RHEA:23096]
  4-amino-2-methyl-5-(phosphooxymethyl)pyrimidine + ATP = 4-amino-2-methyl-5-(diphosphooxymethyl)pyrimidine + ADP [RHEA:19893]

Sub-pathway: thiamine phosphate from 4-amino-2-methyl-5-diphosphomethylpyrimidine and 4-methyl-5-(2-phosphoethyl)-thiazole
Step 1 of 1: thiamine phosphate synthase (EC 2.5.1.3). Genes: thiE (SBI_07858, D7CEV6)
  2-[(2R,5Z)-2-carboxy-4-methylthiazol-5(2H)-ylidene]ethyl phosphate + 4-amino-2-methyl-5-(diphosphooxymethyl)pyrimidine + 2 H(+) = thiamine phosphate + CO2 + diphosphate [RHEA:47844]
  4-methyl-5-(2-phosphooxyethyl)-thiazole + 4-amino-2-methyl-5-(diphosphooxymethyl)pyrimidine + H(+) = thiamine phosphate + diphosphate [RHEA:22328]
  2-(2-carboxy-4-methylthiazol-5-yl)ethyl phosphate + 4-amino-2-methyl-5-(diphosphooxymethyl)pyrimidine + 2 H(+) = thiamine phosphate + CO2 + diphosphate [RHEA:47848]

Sub-pathway: thiamine diphosphate from thiamine phosphate
Step 1 of 1: thiamine-phosphate kinase (EC 2.7.4.16). Genes: thiL (SBI_03500, D7CCA2)
  thiamine phosphate + ATP = thiamine diphosphate + ADP [RHEA:15913]

Not placed at a step:
Member: glycine oxidase (EC 1.4.3.19). Genes: goxB (SBI_07855, D7CEV3)
  glycine + O2 + H2O = glyoxylate + H2O2 + NH4(+) [RHEA:11532]
Member: phosphomethylpyrimidine synthase (EC 4.1.99.17). Genes: thiC (SBI_05327, D7C8P6)
  5-amino-1-(5-phospho-beta-D-ribosyl)imidazole + S-adenosyl-L-methionine = 4-amino-2-methyl-5-(phosphooxymethyl)pyrimidine + CO + 5'-deoxyadenosine + formate + L-methionine + 3 H(+) [RHEA:24840]
Member: thiazole synthase (EC 2.8.1.10). Genes: thiG (SBI_07853, D7CEV1)
  [ThiS sulfur-carrier protein]-C-terminal-Gly-aminoethanethioate + 2-iminoacetate + 1-deoxy-D-xylulose 5-phosphate = [ThiS sulfur-carrier protein]-C-terminal Gly-Gly + 2-[(2R,5Z)-2-carboxy-4-methylthiazol-5(2H)-ylidene]ethyl phosphate + 2 H2O + H(+) [RHEA:26297]
